Organism: Elaeis guineensis
Source: MapMan bin assignment (PLAZA 5.0)

Genes assigned to this bin (2):
- p5.00_sc00017_p0204
- p5.00_sc00134_p0062

MapMan bin: RNA processing > RNA modification > mRNA methylation > adenosine N6-methylation > adenosine N6-methyltransferase complex > component MTB
Identifier: 16.5.8.1.1.2
Parent bin: RNA processing > RNA modification > mRNA methylation > adenosine N6-methylation > adenosine N6-methyltransferase complex
